A KEGG organism pathway
Organism: Oceanimonas sp. GK1 (Prokaryotes > Bacteria > other Gammaproteobacteria > Oceanimonas)
The steps and any description are KEGG's general ones. This genome's genes are matched to them by orthology.

## Genes
GU3_13375: flagellar hook-basal body protein [K02408]
GU3_14075: flagellar hook-basal body complex subunit FliE [K02408]
fliF (GU3_13370): flagellar MS-ring protein [K02409]
fliF (GU3_14070): flagellar MS-ring protein [K02409]
fliG (GU3_13365): flagellar motor switch protein G [K02410]
fliG (GU3_14065): flagellar motor switch protein G [K02410]
GU3_13360: flagellar assembly protein FliH [K02411]
GU3_14060: lateral flagellar assembly protein FliH [K02411]
fliI (GU3_13355): flagellum-specific ATP synthase [K02412; EC 7.4.2.8]
GU3_14055: lateral flagellar FliI-like assembly ATPase protein [K02412; EC 7.4.2.8]
GU3_13350: flagellar protein FliJ [K02413]
GU3_13345: polar flagellar hook-length control protein FliK [K02414]
GU3_13950: LafE [K02414]
GU3_03295: flagellar basal body-associated protein FliL [K02415]
fliL (GU3_13340): flagellar basal body-associated protein FliL [K02415]
GU3_13945: LafF [K02415]
fliM (GU3_13335): flagellar motor switch protein FliM [K02416]
GU3_13330: flagellar motor switch protein [K02417]
GU3_14115: lateral flagellar motor switch protein, lfiN [K02417]
GU3_13325: hypothetical protein [K02418]
fliP (GU3_13320): flagellar biosynthesis protein FliP [K02419]
fliP (GU3_14110): flagellar biosynthesis protein FliP [K02419]
GU3_13315: flagellar biosynthetic protein FliQ [K02420]
GU3_14105: flagellar biosynthesis protein FliQ [K02420]
fliR (GU3_13310): flagellar biosynthesis protein FliR [K02421]
GU3_14100: lateral flagellar biosynthetic protein LfiR [K02421]
flhA (GU3_13300): flagellar biosynthesis protein FlhA [K02400]
GU3_14090: lateral flagellar biosynthesis protein [K02400]
GU3_13305: flagellar biosynthetic protein FlhB [K02401]
GU3_14095: flagellar biosynthetic protein [K02401]
GU3_13590: flagellar basal body P-ring biosynthesis protein FlgA [K02386]
GU3_14035: lateral flagellar basal body P-ring biosynthesis protein, LfgA [K02386]
GU3_13575: flagellar basal-body rod protein FlgB [K02387]
GU3_14030: LfgB [K02387]
flgC (GU3_13570): flagellar basal body rod protein FlgC [K02388]
GU3_14025: flagellar basal body rod protein FlgC [K02388]
GU3_13565: flagellar hook capping protein [K02389]
GU3_14020: flagellar hook capping protein [K02389]
flgE (GU3_13560): flagellar hook protein FlgE [K02390]
flgE (GU3_14015): flagellar hook protein FlgE [K02390]
GU3_13555: flagellar basal-body rod protein FlgF [K02391]
GU3_14010: lateral flagellar basal-body rod protein LfgF [K02391]
flgG (GU3_13550): flagellar basal body rod protein FlgG [K02392]
GU3_14005: lateral flagellar basal-body rod protein LfgG [K02392]
flgH (GU3_13545): flagellar basal body L-ring protein [K02393]
GU3_14000: lateral flagellar L-ring protein, LfgH [K02393]
flgI (GU3_13540): flagellar basal body P-ring protein [K02394]
flgI (GU3_13995): flagellar basal body P-ring protein [K02394]
GU3_13535: flagellar rod assembly protein/muramidase FlgJ [K02395]
GU3_13990: peptidoglycan hydrolase [K02395]
GU3_13530: flagellar hook-associated protein [K02396]
GU3_13985: lateral flagellar hook-associated protein [K02396]
flgL (GU3_13525): flagellar hook-associated protein FlgL [K02397]
GU3_13980: flagellar hook-associated protein FlgL [K02397]
GU3_13605: hypothetical protein [K09860]
GU3_04670: sodium-type flagellar motor component [K21217]
GU3_09555: sodium-type flagellar protein MotY [K21218]
GU3_14085: putative outer membrane protein [K21218]
GU3_13455: flagellin [K02406]
GU3_13970: flagellin protein flaA [K02406]
GU3_13445: putative flagellar hook-associated protein 2 [K02407]
GU3_13965: flagellar capping protein [K02407]
fliS (GU3_13435): flagellar protein FliS [K02422]
GU3_13960: LafC [K02422]
GU3_05895: flagellar motor protein PomA [K02556]
GU3_13260: MotA/TolQ/ExbB proton channel [K02556]
GU3_13935: LafT [K02556]
motB (GU3_05900): flagellar motor protein MotB [K02557]
GU3_13255: ompA family protein [K02557]
GU3_13930: LafU [K02557]
GU3_13595: negative regulator of flagellin synthesis [K02398]
GU3_14040: lateral flagella anti-sigma-28 factor, LfgM [K02398]
GU3_13600: flagellar biosynthetic protein FlgN [K02399]
GU3_14045: hypothetical protein [K02399]
GU3_15725: RNA polymerase sigma factor RpoD [K03086]
GU3_13390: FleQ protein [K10941]
GU3_04160: RNA polymerase sigma-54 factor [K03092]
GU3_13380: Fis family transcriptional regulator [K10943]
GU3_14080: two-component system lateral flagellar response regulator [K10943]
fliA (GU3_13285): flagellar biosynthesis sigma factor [K02405]
GU3_13940: LafS [K02405]

Name of this pathway: Flagellar assembly - Oceanimonas sp. GK1
KEGG pathway oce02040
Class: Cellular Processes > Cell motility
